Organism: Desulfosporosinus meridiei DSM 13257. Proteins placed by automatic annotation (unreviewed entries).

Member: UDP-N-acetylglucosamine diphosphorylase (EC 2.7.7.23); glucosamine-1-phosphate N-acetyltransferase (EC 2.3.1.157). Genes: glmU (Desmer_0055, J7IPR7)
  N-acetyl-alpha-D-glucosamine 1-phosphate + UTP + H(+) = UDP-N-acetyl-alpha-D-glucosamine + diphosphate [RHEA:13509]
  alpha-D-glucosamine 1-phosphate + acetyl-CoA = N-acetyl-alpha-D-glucosamine 1-phosphate + CoA + H(+) [RHEA:13725]

Pathway: LPS lipid A biosynthesis (bacterial outer membrane biogenesis) in Desulfosporosinus meridiei DSM 13257.
